Photosynthesis > photophosphorylation > photosystem II > PS-II complex > oxygen-evolving center (OEC) extrinsic components
Secale cereale, MapMan bin assignment (PLAZA 5.0)

Identifier: 1.1.1.2.2
Parent bin: Photosynthesis > photophosphorylation > photosystem II > PS-II complex
Child terms with annotated genes: Photosynthesis > photophosphorylation > photosystem II > PS-II complex > oxygen-evolving center (OEC) extrinsic components > component OEC33/PsbO (1); Photosynthesis > photophosphorylation > photosystem II > PS-II complex > oxygen-evolving center (OEC) extrinsic components > component OEC23/PsbP (1); Photosynthesis > photophosphorylation > photosystem II > PS-II complex > oxygen-evolving center (OEC) extrinsic components > component OEC16/PsbQ (2)

Photosynthesis > photophosphorylation > photosystem II > PS-II complex > oxygen-evolving center (OEC) extrinsic components > component OEC33/PsbO (1):
GWHGASIY008274

Photosynthesis > photophosphorylation > photosystem II > PS-II complex > oxygen-evolving center (OEC) extrinsic components > component OEC23/PsbP (1):
GWHGASIY008328

Photosynthesis > photophosphorylation > photosystem II > PS-II complex > oxygen-evolving center (OEC) extrinsic components > component OEC16/PsbQ (2):
- GWHGASIY007903
- GWHGASIY007878
